# Vitamin B6 metabolism - Sellimonas catena
KEGG pathway scaz00750
Organism: Sellimonas catena (Prokaryotes > Bacteria > Clostridia > Sellimonas)
Projected from a reference pathway through KEGG orthologs, so not all of it need apply to this organism.
Only part of this genome's gene assignments is listed here.
Class: Metabolism > Metabolism of cofactors and vitamins

Reactions:
* 2-Oxo-3-hydroxy-4-phosphobutanoate <=> O-Phospho-4-hydroxy-L-threonine. O-Phospho-4-hydroxy-L-threonine + 2-Oxoglutarate <=> 2-Oxo-3-hydroxy-4-phosphobutanoate + L-Glutamate (R05085, EC 2.6.1.52). Catalysed by phosphoserine aminotransferase: serC (ACI3DN_15215).
* O-Phospho-4-hydroxy-L-threonine => 4-Hydroxy-L-threonine. O-Phospho-4-hydroxy-L-threonine + H2O <=> 4-Hydroxy-L-threonine + Orthophosphate (R05086, EC 4.2.3.1). Catalysed by threonine synthase: thrC (ACI3DN_18660).
